Carbon fixation pathways in prokaryotes - Devosia rhizosphaerae
KEGG pathway dri00720
Organism: Devosia rhizosphaerae (Prokaryotes > Bacteria > Alphaproteobacteria > Devosia)
Projected from a reference pathway through KEGG orthologs, so not all of it need apply to this organism.
Only part of this genome's gene assignments is listed here.
Class: Metabolism > Energy metabolism

Reductive citrate cycle (Arnon-Buchanan cycle) (module M00173, partly present)
1. Acetyl-CoA => Pyruvate. Reaction R01196 or R10866.
2. Pyruvate => Phosphoenolpyruvate. Reaction R00199 or R00206.
3. Phosphoenolpyruvate => Oxaloacetate. Reaction R00345.
* Alternative to steps 2-3: Pyruvate => Oxaloacetate. ATP + Pyruvate + HCO3- <=> ADP + Orthophosphate + Oxaloacetate (R00344, EC 6.4.1.1). Catalysed by pyruvate carboxylase: pyc (QOV41_02110).
4. Oxaloacetate => (S)-Malate. (S)-Malate + NAD+ <=> Oxaloacetate + NADH + H+ (R00342, EC 1.1.1.37). Catalysed by malate dehydrogenase: mdh (QOV41_05205).
5. (S)-Malate <=> Fumarate. (S)-Malate <=> Fumarate + H2O (R01082, EC 4.2.1.2). Catalysed by fumarate hydratase, class II: fumC (QOV41_02165).
6. Fumarate <=> Succinate. Quinone + Succinate <=> Hydroquinone + Fumarate (R02164, EC 1.3.5.1). Catalysed by succinate dehydrogenase flavoprotein subunit: sdhA (QOV41_01545); succinate dehydrogenase cytochrome b subunit: sdhC (QOV41_01555), sdhC (QOV41_09490); succinate dehydrogenase membrane anchor subunit: sdhD (QOV41_01550), sdhD (QOV41_09485).
7. Succinate => Succinyl-CoA. ATP + Succinate + CoA <=> ADP + Orthophosphate + Succinyl-CoA (R00405, EC 6.2.1.5). Catalysed by succinyl-CoA synthetase alpha subunit: sucD (QOV41_05220); succinyl-CoA synthetase beta subunit: sucC (QOV41_05210).
8. Succinyl-CoA => 2-Oxoglutarate. Reaction R01197.
9. 2-Oxoglutarate => Isocitrate. Isocitrate + NADP+ <=> 2-Oxoglutarate + CO2 + NADPH + H+ (R00267, EC 1.1.1.42). Catalysed by isocitrate dehydrogenase: QOV41_08020.
10. Isocitrate => cis-Aconitate. Isocitrate <=> cis-Aconitate + H2O (R01900, EC 4.2.1.3). Catalysed by aconitate hydratase A / 2-methylisocitrate dehydratase: acnA (QOV41_01245).
11. cis-Aconitate => Citrate. Citrate <=> cis-Aconitate + H2O (R01325, EC 4.2.1.3). Catalysed by aconitate hydratase A / 2-methylisocitrate dehydratase: acnA.
12. Citrate => (3S)-Citryl-CoA. Reaction R01322.
13. (3S)-Citryl-CoA => Oxaloacetate + Acetyl-CoA. Reaction R00354.

Further reactions
* Acetyl-CoA => Malonyl-CoA. ATP + Acetyl-CoA + HCO3- <=> ADP + Orthophosphate + Malonyl-CoA (R00742, EC 6.4.1.2). Catalysed by acetyl-CoA carboxylase, biotin carboxylase subunit: accC (QOV41_10445); acetyl-CoA carboxylase carboxyl transferase subunit beta: accD (QOV41_00540); acetyl-CoA carboxylase biotin carboxyl carrier protein: accB (QOV41_10450).
* 10-Formyltetrahydrofolate => 5,10-Methenyltetrahydrofolate. 5,10-Methenyltetrahydrofolate + H2O <=> 10-Formyltetrahydrofolate + H+ (R01655, EC 3.5.4.9). Catalysed by methylenetetrahydrofolate dehydrogenase (NADP+) / methenyltetrahydrofolate cyclohydrolase: folD (QOV41_10975).
* 5,10-Methenyltetrahydrofolate => 5,10-Methylenetetrahydrofolate. 5,10-Methylenetetrahydrofolate + NADP+ <=> 5,10-Methenyltetrahydrofolate + NADPH (R01220, EC 1.5.1.5). Catalysed by methylenetetrahydrofolate dehydrogenase (NADP+) / methenyltetrahydrofolate cyclohydrolase: folD.
* 5,10-Methylenetetrahydrofolate => 5-Methyltetrahydrofolate. 5-Methyltetrahydrofolate + NAD+ <=> 5,10-Methylenetetrahydrofolate + NADH + H+ (R07168, EC 1.5.1.54). Catalysed by methylenetetrahydrofolate reductase (NADH): metF (QOV41_07010).
* Acetate => Acetyl-CoA. ATP + Acetate + CoA <=> AMP + Diphosphate + Acetyl-CoA (R00235, EC 6.2.1.1). Catalysed by acetyl-CoA synthetase: acs (QOV41_07705).
